A KEGG organism pathway
Organism: Stakelama tenebrarum (Prokaryotes > Bacteria > Alphaproteobacteria > Stakelama)
The steps and any description are KEGG's general ones. This genome's genes are matched to them by orthology.

## Reactions
* L-Aspartate => 4-Phospho-L-aspartate. ATP + L-Aspartate <=> ADP + 4-Phospho-L-aspartate (R00480, EC 2.7.2.4). Catalysed by aspartate kinase: G5C33_02075.
* Sulfate => Adenylyl sulfate. ATP + Sulfate <=> Diphosphate + Adenylyl sulfate (R00529, EC 2.7.7.4). Catalysed by bifunctional enzyme CysN/CysC: cysN (G5C33_06670); sulfate adenylyltransferase subunit 2: cysD (G5C33_06675).
* Pyruvate + L-Aspartate 4-semialdehyde => (2S,4S)-4-Hydroxy-2,3,4,5-tetrahydrodipicolinate. L-Aspartate 4-semialdehyde + Pyruvate <=> (2S,4S)-4-Hydroxy-2,3,4,5-tetrahydrodipicolinate + H2O (R10147, EC 4.3.3.7). Catalysed by 4-hydroxy-tetrahydrodipicolinate synthase: G5C33_09680.
* (2S,4S)-4-Hydroxy-2,3,4,5-tetrahydrodipicolinate => 2,3,4,5-Tetrahydrodipicolinate. 2,3,4,5-Tetrahydrodipicolinate + NAD+ + H2O <=> (2S,4S)-4-Hydroxy-2,3,4,5-tetrahydrodipicolinate + NADH + H+ (R04198, EC 1.17.1.8). Catalysed by 4-hydroxy-tetrahydrodipicolinate reductase: G5C33_18125.
* (2S,4S)-4-Hydroxy-2,3,4,5-tetrahydrodipicolinate => 2,3,4,5-Tetrahydrodipicolinate. 2,3,4,5-Tetrahydrodipicolinate + NADP+ + H2O <=> (2S,4S)-4-Hydroxy-2,3,4,5-tetrahydrodipicolinate + NADPH + H+ (R04199, EC 1.17.1.8). Catalysed by 4-hydroxy-tetrahydrodipicolinate reductase: G5C33_18125.

## Other genes on the map
* G5C33_09810: aspartate-semialdehyde dehydrogenase [K00133; EC 1.2.1.11]

The pathway described above: Monobactam biosynthesis - Stakelama tenebrarum
KEGG pathway spzr00261
Class: Metabolism > Biosynthesis of other secondary metabolites

Monobactams are beta-lactam antibiotics containing a monocyclic beta-lactam nucleus, which is structurally different from penicillin and cephalosporin core structures with another fused ring. This diagram shows biosynthesis of nocardicin A, a naturally occurring monobactam, via the pentapeptide formed by condensation of L-4-hydroxyphenylglycine (L-pHPG), L-arginine and L-serine. Other naturally occurring monobactams are also shown but the biosynthetic pathway is not yet fully characterized. Sulfazecin and other 3-aminomonobactamic acid derivatives are derived from serine or threonine, and tabtoxinine-beta-lactam is a phytotoxin. Aztreonam, a synthetic monobactam originally isolated as SQ 26,180 from Chromobacterium violaceum, is the first clinically used monobactam.
